Organism: Chitinophaga agri H33E-04, genome GCF_010093065.1 (Bacteroidota); 19 of 21 orthologous groups of one pathway present.

- RpsA, Ribosomal protein S1 (COG0539): GWR21_RS12590 (WP_162332092.1, 630 aa)
- RpsB, Ribosomal protein S2 (COG0052): GWR21_RS19995 (WP_162333460.1, 334 aa)
- RpsC, Ribosomal protein S3 (COG0092): GWR21_RS23535 (WP_162334090.1, 266 aa)
- RpsD, Ribosomal protein S4 or related protein (COG0522): GWR21_RS23635 (WP_089809379.1, 201 aa)
- RpsE, Ribosomal protein S5 (COG0098): GWR21_RS23590 (WP_072360615.1, 172 aa)
- RpsF, Ribosomal protein S6 (COG0360): GWR21_RS14300 (WP_238430371.1, 116 aa)
- RpsG, Ribosomal protein S7 (COG0049): GWR21_RS23465 (WP_162334080.1, 155 aa)
- RpsH, Ribosomal protein S8 (COG0096): GWR21_RS23575 (WP_162334094.1, 132 aa)
- RpsI, Ribosomal protein S9 (COG0103): GWR21_RS19990 (WP_012788555.1, 129 aa)
- RpsJ, Ribosomal protein S10 (COG0051): GWR21_RS23500 (WP_012789286.1, 101 aa)
- RpsK, Ribosomal protein S11 (COG0100): GWR21_RS23630 (WP_012789312.1, 133 aa)
- RpsL, Ribosomal protein S12 (COG0048): GWR21_RS23460 (WP_012789278.1, 126 aa)
- RpsM, Ribosomal protein S13 (COG0099): GWR21_RS23625 (WP_162334101.1, 126 aa)
- RpsN, Ribosomal protein S14 (COG0199): GWR21_RS23570 (WP_012789300.1, 89 aa)
- RpsO, Ribosomal protein S15P/S13E (COG0184): GWR21_RS12075 (WP_162332001.1, 90 aa)
- RpsQ, Ribosomal protein S17 (COG0186): GWR21_RS23550 (WP_089835442.1, 84 aa)
- RpsR, Ribosomal protein S18 (COG0238): GWR21_RS14305 (WP_162332406.1, 88 aa)
- RpsS, Ribosomal protein S19 (COG0185): GWR21_RS23525 (WP_012789291.1, 88 aa)
- RpsT, Ribosomal protein S20 (COG0268): GWR21_RS13570 (WP_089815682.1, 84 aa)
Not found in this genome: RpsP (COG0228), RpsU (COG0828)

Pathway or system: Ribosome 30S subunit.
